# DNA damage response > homologous recombination repair (HR) > Smc5-Smc6 complex > NSE1-NSE3-NSE4 subcomplex > component NSE3

Organism: Chlamydomonas reinhardtii
Source: MapMan bin assignment (PLAZA 5.0)

Genes assigned to this bin (1):
- CHLRE_09g395300v5 (uncharacterized protein)

Identifier: 14.3.6.2.3
Parent bin: DNA damage response > homologous recombination repair (HR) > Smc5-Smc6 complex > NSE1-NSE3-NSE4 subcomplex
